Cell wall organisation > hemicellulose > heteromannan > modification and degradation > mannan O-acetyltransferase (MOAT)
Asparagus officinalis, MapMan bin assignment (PLAZA 5.0)

Identifier: 21.2.3.2.1
Parent bin: Cell wall organisation > hemicellulose > heteromannan > modification and degradation

Genes assigned to this bin (4):
- evm.TU.AsparagusV1_Unassigned.590.V1.1
- evm.TU.AsparagusV1_01.2640.V1.1
- evm.TU.AsparagusV1_Unassigned.588.V1.1
- evm.TU.AsparagusV1_07.3887.V1.1
